Organism: Candidatus Cryosericum odellii. Proteins placed by automatic annotation (unreviewed entries).

Member: phosphatidylglycerol--prolipoprotein diacylglyceryl transferase (EC 2.5.1.145). Genes: lgt (SMC6_02415, A0A398D297), lgt (SMC6_01425, A0A398DGP9)
  L-cysteinyl-[prolipoprotein] + a 1,2-diacyl-sn-glycero-3-phospho-(1'-sn-glycerol) = an S-1,2-diacyl-sn-glyceryl-L-cysteinyl-[prolipoprotein] + sn-glycerol 1-phosphate + H(+) [RHEA:56712]

Pathway: lipoprotein biosynthesis (diacylglyceryl transfer) (protein modification) in Candidatus Cryosericum odellii.
